Lysine metabolism in Synergistes sp 3 1 syn1
Subsystem of AGORA2 Synergistes sp 3 1 syn1, a genome-scale metabolic model of Synergistes sp 3 1 syn1, version 2.01. It holds 7 reactions and 7 genes.

reaction | equation | compartment | EC | gene rule | PMID
Hydrolysis of Acetyl-Lysine | N2-Acetyl-L-lysine + H2O <-> Acetate + L-lysine | cytosol | - | HMPREF1006_RS14795 | -
N-acetyl-L,L-diaminopimelate deacetylase | H2O + N6-Acetyl-LL-2,6-diaminoheptanedioate <-> LL-2,6-Diaminoheptanedioate + Acetate | cytosol | 3.5.1.47 | HMPREF1006_RS03205 or HMPREF1006_RS14855 | -
diaminopimelate epimerase | LL-2,6-Diaminoheptanedioate <-> meso-2,6-Diaminoheptanedioate | cytosol | 5.1.1.7 | HMPREF1006_RS10985 | -
diaminopimelate decarboxylase | meso-2,6-Diaminoheptanedioate + H+ -> CO2 + L-lysine | cytosol | 4.1.1.20 | HMPREF1006_RS09450 | -
lysine decarboxylase | H+ + L-lysine -> 1,5-Diaminopentane + CO2 | cytosol | 4.1.1.18 | HMPREF1006_RS07760 | -
L-2-Amino-6-oxopimelate conversion to 2,3,4,5-Tetrahydrodipicolinate (spontaneous) | L-2-Amino-6-oxopimelate -> H2O + H+ + 2,3,4,5-Tetrahydrodipicolinate | cytosol | - | - | -
N6-(L-1,3-Dicarboxypropyl)-L-lysine:NAD+ oxidoreductase | H2O + NAD+ + L-saccharopinate(1-) <-> L-allysine + L-glutamate + H+ + NADH | cytosol | - | HMPREF1006_RS00675 | -

Genes: HMPREF1006_RS14795, HMPREF1006_RS03205, HMPREF1006_RS14855, HMPREF1006_RS09450, HMPREF1006_RS10985, HMPREF1006_RS07760, HMPREF1006_RS00675